L-alanine degradation via transaminase pathway in Thinocorus orbignyianus

Class: Amino-acid degradation. Proteins placed by automatic annotation (unreviewed entries).

Sub-pathway: pyruvate from L-alanine
Step 1 of 1: alanine transaminase (EC 2.6.1.2). Genes: Gpt2 (THIORB_R02992, A0A7L1XZV8)
  L-alanine + 2-oxoglutarate = pyruvate + L-glutamate [RHEA:19453]
